Polypeptide chain elongation in Candidatus Chryseobacterium massiliense

Class: Protein biosynthesis. Proteins placed by automatic annotation (unreviewed entries).

Other members. Genes: efp (DRF68_01160, A0A3D9BGZ3)
